3',5'-cyclic AMP degradation in Strongyloides venezuelensis

Class: Purine metabolism. Proteins placed by automatic annotation (unreviewed entries).

Other members. Genes: A0A0K0F978
